# Nucleotide excision repair - Borrelia coriaceae
KEGG pathway bcoi03420
Organism: Borrelia coriaceae (Prokaryotes > Bacteria > Spirochaetota > Borrelia)
Derived from the reference map by orthology, which does not show that the pathway is active here.
Only part of this genome's gene assignments is listed here.
Class: Genetic Information Processing > Replication and repair

Nucleotide excision repair (NER) is a mechanism to recognize and repair bulky DNA damage caused by compounds, environmental carcinogens, and exposure to UV-light. In humans hereditary defects in the NER pathway are linked to at least three diseases: xeroderma pigmentosum (XP), Cockayne syndrome (CS), and trichothiodystrophy (TTD). The repair of damaged DNA involves at least 30 polypeptides within two different sub-pathways of NER known as transcription-coupled repair (TCR-NER) and global genome repair (GGR-NER). TCR refers to the expedited repair of lesions located in the actively transcribed strand of genes by RNA polymerase II (RNAP II). In GGR-NER the first step of damage recognition involves XPC-hHR23B complex together with XPE complex (in prokaryotes, uvrAB complex). The following steps of GGR-NER and TCR-NER are similar.

## Genes
ligA (bcCo53_000551): DNA ligase (NAD+) [K01972; EC 6.5.1.2]
polA (bcCo53_000547): DNA polymerase I [K02335; EC 2.7.7.7]
uvrA (bcCo53_000846): excinuclease ABC subunit A [K03701]
uvrB (bcCo53_000845): excinuclease ABC subunit B [K03702]
uvrC (bcCo53_000451): excinuclease ABC subunit C [K03703]
mfd (bcCo53_000623): transcription-repair coupling factor (superfamily II helicase) [K03723; EC 5.6.2.4]
